Pathway: Cysteine and methionine metabolism - Flavobacterium kingsejongi
KEGG pathway fki00270
Organism: Flavobacterium kingsejongi (Prokaryotes > Bacteria > Bacteroidota > Flavobacterium)
Derived from the reference map by orthology, which does not show that the pathway is active here.
Class: Metabolism > Amino acid metabolism

Cysteine and methionine are sulfur-containing amino acids. Cysteine is synthesized from serine through different pathways in different organism groups. In bacteria and plants, cysteine is converted from serine (via acetylserine) by transfer of hydrogen sulfide. In animals, methionine-derived homocysteine is used as sulfur source and its condensation product with serine (cystathionine) is converted to cysteine. Cysteine is metabolized to pyruvate in multiple routes. Methionine is an essential amino acid, which animals cannot synthesize. In bacteria and plants, methionine is synthesized from aspartate. S-Adenosylmethionine (SAM), synthesized from methionine and ATP, is a methyl group donor in many important transfer reactions including DNA methylation for regulation of gene expression. SAM may also be used to regenerate methionine in the methionine salvage pathway.

## Cysteine biosynthesis, serine => cysteine (module M00021, complete in this genome)
1. L-Serine <=> O-Acetyl-L-serine. L-Serine + Acetyl-CoA <=> O-Acetyl-L-serine + CoA (R00586, EC 2.3.1.30). Catalysed by serine O-acetyltransferase: FK004_16885.
2. O-Acetyl-L-serine + Hydrogen sulfide => L-Cysteine. O-Acetyl-L-serine + Hydrogen sulfide <=> L-Cysteine + Acetate (R00897, EC 2.5.1.47). Catalysed by cysteine synthase: FK004_16880.

## Cysteine biosynthesis, homocysteine + serine => cysteine (module M00338, complete in this genome)
1. L-Serine + L-Homocysteine => L-Cystathionine. L-Serine + L-Homocysteine <=> L-Cystathionine + H2O (R01290, EC 4.2.1.22). Catalysed by cystathionine beta-synthase: FK004_00225, FK004_14410.
2. L-Cystathionine <=> L-Cysteine. L-Cystathionine + H2O <=> L-Cysteine + Ammonia + 2-Oxobutanoate (R01001, EC 4.4.1.1). Catalysed by cystathionine gamma-lyase: FK004_03850; cystathionine gamma-lyase / homocysteine desulfhydrase: FK004_10650.

## Methionine biosynthesis, aspartate => homoserine => methionine (module M00017, partly present)
1. L-Aspartate => 4-Phospho-L-aspartate. ATP + L-Aspartate <=> ADP + 4-Phospho-L-aspartate (R00480, EC 2.7.2.4). Catalysed by aspartate kinase: FK004_02385; bifunctional aspartokinase / homoserine dehydrogenase 1: FK004_14445.
2. 4-Phospho-L-aspartate => L-Aspartate 4-semialdehyde. L-Aspartate 4-semialdehyde + Orthophosphate + NADP+ <=> 4-Phospho-L-aspartate + NADPH + H+ (R02291, EC 1.2.1.11). Catalysed by aspartate-semialdehyde dehydrogenase: FK004_02660.
3. L-Aspartate 4-semialdehyde <=> L-Homoserine. L-Homoserine + NAD+ <=> L-Aspartate 4-semialdehyde + NADH + H+ (R01773, EC 1.1.1.3). Catalysed by homoserine dehydrogenase: FK004_10645; bifunctional aspartokinase / homoserine dehydrogenase 1: FK004_14445. Alternatively: L-Homoserine + NADP+ <=> L-Aspartate 4-semialdehyde + NADPH + H+ (R01775, EC 1.1.1.3). Catalysed by homoserine dehydrogenase: FK004_10645; bifunctional aspartokinase / homoserine dehydrogenase 1: FK004_14445.
4. L-Homoserine <=> O-Succinyl-L-homoserine. Reaction R01777. No gene is listed for this step.
5. O-Succinyl-L-homoserine => L-Cystathionine. Reaction R03260. No gene is listed for this step.
6. From the product of step 3: L-Homoserine => O-Phospho-L-homoserine. ATP + L-Homoserine <=> ADP + O-Phospho-L-homoserine (R01771, EC 2.7.1.39). Catalysed by homoserine kinase: FK004_14440.
7. O-Phospho-L-homoserine => L-Cystathionine. Reaction R13363. No gene is listed for this step.
8. L-Cystathionine => L-Homocysteine. Reaction R01286. No gene is listed for this step.
9. L-Homocysteine => L-Methionine. 5-Methyltetrahydrofolate + L-Homocysteine <=> Tetrahydrofolate + L-Methionine (R00946, EC 2.1.1.13). Catalysed by 5-methyltetrahydrofolate--homocysteine methyltransferase: FK004_07895, FK004_07900.

## Methionine degradation (module M00035, partly present)
1. L-Methionine => S-Adenosyl-L-methionine. Orthophosphate + Diphosphate + S-Adenosyl-L-methionine <=> ATP + L-Methionine + H2O (R00177, EC 2.5.1.6). Catalysed by S-adenosylmethionine synthetase: FK004_07880.
2. S-Adenosyl-L-methionine => S-Adenosyl-L-homocysteine. Reaction R04858. No gene is listed for this step.
3. S-Adenosyl-L-homocysteine => L-Homocysteine. S-Adenosyl-L-homocysteine + H2O <=> Adenosine + L-Homocysteine (R00192, EC 3.13.2.1). Catalysed by adenosylhomocysteinase: FK004_02050.
4. L-Serine + L-Homocysteine => L-Cystathionine. Reaction R01290 (FK004_00225, FK004_14410), as in step 1 of module M00338.

## Further reactions
* S-Adenosylmethioninamine => 5'-Methylthioadenosine. S-Adenosylmethioninamine + Putrescine <=> 5'-Methylthioadenosine + Spermidine (R01920, EC 2.5.1.16). Catalysed by spermidine synthase: FK004_17845.
* 5'-Methylthioadenosine => 5-Methylthio-D-ribose. 5'-Methylthioadenosine + H2O <=> Adenine + 5-Methylthio-D-ribose (R01401, EC 3.2.2.9). Catalysed by adenosylhomocysteine nucleosidase: FK004_14625.
* 2-Hydroxy-3-keto-5-methylthiopentenyl-1-phosphate => 1,2-Dihydroxy-5-(methylthio)pent-1-en-3-one. 2-Hydroxy-3-keto-5-methylthiopentenyl-1-phosphate + H2O <=> 1,2-Dihydroxy-5-(methylthio)pent-1-en-3-one + Orthophosphate (R07394, EC 3.1.3.87). Catalysed by 2-hydroxy-3-keto-5-methylthiopentenyl-1-phosphate phosphatase: FK004_02070.
* S-Adenosyl-L-homocysteine => S-Ribosyl-L-homocysteine. S-Adenosyl-L-homocysteine + H2O <=> S-Ribosyl-L-homocysteine + Adenine (R00194, EC 3.2.2.9). Catalysed by adenosylhomocysteine nucleosidase: FK004_14625.
* L-Methionine => Methanethiol. L-Methionine + H2O <=> Methanethiol + Ammonia + 2-Oxobutanoate (R00654, EC 4.4.1.11). Catalysed by methionine-gamma-lyase: FK004_13010.
* 2-Oxobutanoate <=> (S)-2-Aminobutanoate. (S)-2-Aminobutanoate + 2-Oxoglutarate <=> 2-Oxobutanoate + L-Glutamate (R10991, EC 2.6.1.42). Catalysed by branched-chain amino acid aminotransferase: FK004_19120, FK004_11880.
* L-Cysteine <=> Pyruvate. L-Cysteine + H2O <=> Hydrogen sulfide + Pyruvate + Ammonia (R00782, EC 4.4.1.1). Catalysed by cystathionine gamma-lyase: FK004_03850; cystathionine gamma-lyase / homocysteine desulfhydrase: FK004_10650.
* 3-Sulfino-L-alanine => 3-Sulfinylpyruvate. 3-Sulfino-L-alanine + 2-Oxoglutarate <=> 3-Sulfinylpyruvate + L-Glutamate (R02619, EC 2.6.1.1). Catalysed by aspartate aminotransferase: FK004_01390, FK004_17065.
* L-Cysteine <=> Mercaptopyruvate. L-Cysteine + 2-Oxoglutarate <=> Mercaptopyruvate + Glutamate (R00896, EC 2.6.1.1). Catalysed by aspartate aminotransferase: FK004_01390, FK004_17065.
* L-Cysteate <=> 3-Sulfopyruvate. L-Cysteate + 2-Oxoglutarate <=> 3-Sulfopyruvate + L-Glutamate (R02433, EC 2.6.1.1). Catalysed by aspartate aminotransferase: FK004_01390, FK004_17065.
* L-Cystine => Thiocysteine. L-Cystine + H2O <=> Pyruvate + Ammonia + Thiocysteine (R02408, EC 4.4.1.1). Catalysed by cystathionine gamma-lyase: FK004_03850; cystathionine gamma-lyase / homocysteine desulfhydrase: FK004_10650.
* L-Serine => Dehydroalanine. L-Serine <=> Dehydroalanine + H2O (R00590, EC 4.3.1.17). Catalysed by L-serine dehydratase: FK004_13245.
* O-Phospho-L-serine <=> 3-Phosphonooxypyruvate. O-Phospho-L-serine + 2-Oxoglutarate <=> 3-Phosphonooxypyruvate + L-Glutamate (R04173, EC 2.6.1.52). Catalysed by phosphoserine aminotransferase: FK004_16275.
* 3-Phosphonooxypyruvate <=> 3-Phospho-D-glycerate. 3-Phospho-D-glycerate + NAD+ <=> 3-Phosphonooxypyruvate + NADH + H+ (R01513, EC 1.1.1.95). Catalysed by D-3-phosphoglycerate dehydrogenase / 2-oxoglutarate reductase: FK004_05820, FK004_13870, FK004_16280.
* O-Phospho-L-serine => L-Cysteine. O-Phospho-L-serine + Hydrogen sulfide <=> L-Cysteine + Orthophosphate (R07274, EC 2.5.1.47). Catalysed by cysteine synthase: FK004_16880.
* 1-Aminocyclopropane-1-carboxylate => 2-Oxobutanoate. 1-Aminocyclopropane-1-carboxylate + H2O <=> 2-Oxobutanoate + Ammonia (R00997, EC 3.5.99.7). Catalysed by 1-aminocyclopropane-1-carboxylate deaminase: FK004_00335.
* L-Methionine S-oxide => L-Methionine. L-Methionine + Thioredoxin disulfide + H2O <=> L-Methionine S-oxide + Thioredoxin (R02025, EC 1.8.4.14). Catalysed by L-methionine (R)-S-oxide reductase: FK004_01025.
* (2R)-3-Sulfolactate <=> 3-Sulfopyruvate. (2R)-3-Sulfolactate + NAD+ <=> 3-Sulfopyruvate + NADH + H+ (R07136, EC 1.1.1.37). Catalysed by malate dehydrogenase: FK004_17115.

## Modules complete in this genome
* Cysteine biosynthesis, serine => cysteine (M00021)
* Cysteine biosynthesis, homocysteine + serine => cysteine (M00338)
